Purine and Pyrimidine Biosynthesis in Syntrophomonas palmitatica JCM 14374
Subsystem of EMBL GEMs Syntrophomonas palmitatica JCM 14374, a genome-scale metabolic model of Syntrophomonas palmitatica JCM 14374. It holds 21 reactions and 17 genes.
The model file names no subsystems; reactions are grouped by the subsystem or pathway that their identifiers have in BiGG, VMH, KEGG or MetaCyc, so a group may be only a fragment of its pathway.

reaction | equation | compartment | EC | gene rule | PMID
ADSS: Adenylosuccinate synthase | L-Aspartate + GTP + IMP -> N6-(1,2-Dicarboxyethyl)-AMP + GDP + 2 H+ + Phosphate | cytosol | 6.3.4.4 | WP_054696155.1 | -
ADSL1r: Adenylsuccinate lyase | N6-(1,2-Dicarboxyethyl)-AMP <-> AMP + Fumarate | cytosol | 4.3.2.2 | - | -
ADSL2r: Adenylosuccinate lyase | (S)-2-[5-Amino-1-(5-phospho-D-ribosyl)imidazole-4-carboxamido]succinate <-> 5-Amino-1-(5-Phospho-D-ribosyl)imidazole-4-carboxamide + Fumarate | cytosol | 4.3.2.2 | - | -
AICART: Phosphoribosylaminoimidazolecarboxamide formyltransferase | 10-Formyltetrahydrofolate + 5-Amino-1-(5-Phospho-D-ribosyl)imidazole-4-carboxamide <-> 5-Formamido-1-(5-phospho-D-ribosyl)imidazole-4-carboxamide + 5,6,7,8-Tetrahydrofolate | cytosol | 2.1.2.3 | WP_054692175.1 | -
IMPC: IMP cyclohydrolase | H2O + IMP <-> 5-Formamido-1-(5-phospho-D-ribosyl)imidazole-4-carboxamide | cytosol | 3.5.4.10 | WP_054692175.1 | -
GARFT: Phosphoribosylglycinamide formyltransferase | 10-Formyltetrahydrofolate + N1-(5-Phospho-D-ribosyl)glycinamide <-> N2-Formyl-N1-(5-phospho-D-ribosyl)glycinamide + H+ + 5,6,7,8-Tetrahydrofolate | cytosol | 2.1.2.2 | WP_054692385.1 | -
PRFGS: Phosphoribosylformylglycinamidine synthase | ATP + N2-Formyl-N1-(5-phospho-D-ribosyl)glycinamide + L-Glutamine + H2O -> ADP + 2-(Formamido)-N1-(5-phospho-D-ribosyl)acetamidine + L-Glutamate + H+ + Phosphate | cytosol | 6.3.5.3 | WP_054692180.1 | -
PRAIS: Phosphoribosylaminoimidazole synthase | ATP + 2-(Formamido)-N1-(5-phospho-D-ribosyl)acetamidine -> ADP + 5-amino-1-(5-phospho-D-ribosyl)imidazole + 2 H+ + Phosphate | cytosol | 6.3.3.1 | WP_054692178.1 | -
ASPCT: Aspartate carbamoyltransferase | L-Aspartate + Carbamoyl phosphate -> N-Carbamoyl-L-aspartate + H+ + Phosphate | cytosol | 2.1.3.2 | WP_054694764.1 | -
DHORTS: Dihydroorotase | (S)-Dihydroorotate + H2O <-> N-Carbamoyl-L-aspartate + H+ | cytosol | 3.5.2.3 | WP_054694761.1 | -
CTPS2: CTP synthase (glutamine) | ATP + L-Glutamine + H2O + UTP -> ADP + CTP + L-Glutamate + 2 H+ + Phosphate | cytosol | 6.3.4.2 | - | -
DHORD5: Dihydroorotic acid (menaquinone-8) | (S)-Dihydroorotate + Menaquinone 8 -> Menaquinol 8 + Orotate | cytosol | - | WP_054694758.1 and WP_054694916.1 | -
ORPT: Orotate phosphoribosyltransferase | Orotidine 5'-phosphate + Diphosphate <-> Orotate + 5-Phospho-alpha-D-ribose 1-diphosphate | cytosol | 2.4.2.10 | WP_054694753.1 | -
GLUPRT: Glutamine phosphoribosyldiphosphate amidotransferase | L-Glutamine + H2O + 5-Phospho-alpha-D-ribose 1-diphosphate -> L-Glutamate + Diphosphate + 5-Phospho-beta-D-ribosylamine | cytosol | 2.4.2.14 | WP_054696995.1 | -
PRAGSr: Phosphoribosylglycinamide synthase | ATP + Glycine + 5-Phospho-beta-D-ribosylamine <-> ADP + N1-(5-Phospho-D-ribosyl)glycinamide + H+ + Phosphate | cytosol | 6.3.4.13 | WP_054692172.1 | -
DHORDi: Dihydoorotic acid dehydrogenase  irreversible | (S)-Dihydroorotate + O2 -> Hydrogen peroxide + Orotate | cytosol | 1.3.99.11 | WP_054694758.1 and WP_054694916.1 | -
IMPD: IMP dehydrogenase | H2O + IMP + NAD+ -> H+ + NADH + Xanthosine 5'-phosphate | cytosol | 1.1.1.205 | WP_054694828.1 or WP_083453939.1 | -
GMPS2: GMP synthase | ATP + L-Glutamine + H2O + Xanthosine 5'-phosphate -> AMP + L-Glutamate + GMP + 2 H+ + Diphosphate | cytosol | 6.3.5.2 | - | -
GK2: Guanylate kinase  GMPdATP | DATP + GMP <-> DADP + GDP | cytosol | 2.7.4.8 | WP_054694673.1 | -
OMPDC: Orotidine-5'-phosphate decarboxylase | H+ + Orotidine 5'-phosphate -> CO2 + UMP | cytosol | 4.1.1.23 | WP_054694756.1 | -
PRASCSi: Phosphoribosylaminoimidazolesuccinocarboxamide synthase | 5-amino-1-(5-phospho-D-ribosyl)imidazole-4-carboxylate + L-Aspartate + ATP -> (S)-2-[5-Amino-1-(5-phospho-D-ribosyl)imidazole-4-carboxamido]succinate + ADP + H+ + Phosphate | cytosol | 6.3.2.6 | WP_054692186.1 | -

Genes: WP_054696155.1, WP_054692175.1, WP_054694764.1, WP_054694758.1, WP_054694916.1, WP_054694761.1, WP_054692385.1, WP_054694673.1, WP_054696995.1, WP_054694828.1, WP_083453939.1, WP_054694756.1, WP_054694753.1, WP_054692172.1, WP_054692178.1, WP_054692186.1, WP_054692180.1